Organism: Arabidopsis thaliana
Source: MapMan bin assignment (Mercator4 X4, Ensembl Plants 39)

Genes assigned to this bin (1):
- AT3G05230 (Signal peptidase subunit)

MapMan bin: Protein modification > peptide maturation > endomembrane system > SPC endoplasmic signal peptidase complex > SPCs3 component
Identifier: 18.14.1.1.4
Parent bin: Protein modification > peptide maturation > endomembrane system > SPC endoplasmic signal peptidase complex
